Organism: Sphingobium terrigena. Proteins placed by automatic annotation (unreviewed entries).

Member: molybdopterin synthase (EC 2.8.1.12). Genes: D0Z70_08450 (A0A418YTP5)
  2 [molybdopterin-synthase sulfur-carrier protein]-C-terminal-Gly-aminoethanethioate + cyclic pyranopterin phosphate + H2O = molybdopterin + 2 [molybdopterin-synthase sulfur-carrier protein]-C-terminal Gly-Gly + 2 H(+) [RHEA:26333]
Member: molybdopterin molybdotransferase (EC 2.10.1.1). Genes: D0Z70_22890 (A0A418YL72), D0Z70_22895 (A0A418YL99), D0Z70_02500 (A0A418YWV8)
  adenylyl-molybdopterin + molybdate = Mo-molybdopterin + AMP + H(+) [RHEA:35047]
Member: GTP 3',8-cyclase (EC 4.1.99.22). Genes: moaA (D0Z70_14425, A0A418YQZ2)
  GTP + AH2 + S-adenosyl-L-methionine = (8S)-3',8-cyclo-7,8-dihydroguanosine 5'-triphosphate + 5'-deoxyadenosine + L-methionine + A + H(+) [RHEA:49576]
Member: cyclic pyranopterin monophosphate synthase (EC 4.6.1.17). Genes: moaC (D0Z70_02495, A0A418YWU6)
  (8S)-3',8-cyclo-7,8-dihydroguanosine 5'-triphosphate = cyclic pyranopterin phosphate + diphosphate [RHEA:49580]
Other members. Genes: moaB (D0Z70_10020, A0A418YTB8)

Pathway: molybdopterin biosynthesis (cofactor biosynthesis) in Sphingobium terrigena.
